# Thermogenesis - Carlito syrichta (Philippine tarsier)
KEGG pathway csyr04714
Organism: Carlito syrichta (Philippine tarsier) (Eukaryotes > Animals > Mammals > Primates)
Projected from a reference pathway through KEGG orthologs, so not all of it need apply to this organism.
Class: Organismal Systems > Environmental adaptation

Thermogenesis is essential for warm-blooded animals, ensuring normal cellular and physiological function under conditions of environmental challenge. Thermogenesis in brown and beige adipose tissue is mainly controlled by norepinephrine, which is released from sympathetic nervous system in response to cold or dietary stimuli. The mitochondrial uncoupling protein 1 (UCP1) is responsible for the process whereby chemical energy is converted into heat in these adipocytes. Activation of these adipocytes leads to an increase in calorie consumption and is expected to improve overweight conditions, providing a potential strategy for treating obesity and its related metabolic disorders.

Interactions and regulation (reference wiring, genes placed by orthology)
- Key: -> activation, -| inhibition, => induced expression, =| repressed expression, --- binding, -+- dissociation, ..> indirect effect, -/- lost interaction, ... state change.
- Triiodothyronine -| PRKAA1 group (PRKAA1, PRKAA2, PRKAB1, PRKAB2, PRKAG3, PRKAG1, PRKAG2) (indirect effect)
- PRKAA1 group -| L-Noradrenaline (indirect effect)
- L-Noradrenaline -> ADRB3
- ADRB3 -> 103251768 [GNAS]/103255823 [GNAS]
- 103251768 [GNAS]/103255823 [GNAS] -> ADCY2 group (ADCY2, ADCY3, ADCY4, ADCY5, ADCY6, ADCY7, ADCY8, ADCY9)
- ADCY2 group -> 3',5'-Cyclic AMP
- 3',5'-Cyclic AMP -> PRKACB/PRKACA
- PRKACB/PRKACA -> PLIN1; LIPE; CREB1 group (CREB1, CREB3L3, CREB3L4, CREB3L1, CREB3, CREB3L2, CREB5); KDM3A/KDM3B; MAP3K5 (phosphorylation)
- MAP3K5 -> MAP2K3 (phosphorylation)
- MAP2K3 -> MAPK11 group (MAPK11, MAPK12, MAPK13, MAPK14) (phosphorylation)
- MAPK11 group -> PPARGC1A; ATF2 (phosphorylation)
- PPARGC1A => UCP1
- ATF2 => PPARGC1A; FGF21; ZNF516; UCP1
- ZNF516 --- KDM1A
- KDM3A/KDM3B --- SMARCA4 group (SMARCA4, SMARCA2, SMARCB1, SMARCC2, SMARCC1, SMARCD2, SMARCD1, SMARCD3, SMARCE1, ACTG1, ACTL6A, ACTL6B, ARID1B, ARID1A, DPF3, 103258260 [ACTB_G1], 103252825 [ACTB_G1], 103263822 [ACTB_G1], 103260887 [DPF1_3]); PPARG
- KDM3A/KDM3B => UCP1
- SMARCA4 group --- PPARG
- CREB1 group => ZNF516; UCP1
- PLIN1 ..> LIPE
- Anandamide -> CNR1
- CNR1 -| ADCY2 group
- 2-Arachidonoylglycerol -> CNR1
- PRDM16 --- ZNF516; KDM1A
- Nicotine -| PRKAA1 group (indirect effect)
- Estradiol-17beta -| PRKAA1 group (indirect effect)
- GCG -| PRKAA1 group (indirect effect)
- 103256523 [BMP8] -| PRKAA1 group (indirect effect)
- Fatty acid -> UCP1
- FGF21 -> FGFR1
- FGFR1 -> FRS2
- FRS2 -> GRB2
- GRB2 -> SOS1/SOS2
- SOS1/SOS2 -> HRAS/KRAS/NRAS
- HRAS/KRAS/NRAS -> RPS6KA2 group (RPS6KA2, RPS6KA3, RPS6KA6, RPS6KA1) (indirect effect)
- RPS6KA2 group -| TSC1/TSC2 (phosphorylation)
- TSC1/TSC2 -| RHEB/103270389 [RHEB]/103272783 [RHEB]
- RHEB/103270389 [RHEB]/103272783 [RHEB] -> RPTOR; MTOR; MLST8
- MTOR --- MLST8
- MTOR -> RPS6KB2/RPS6KB1 (phosphorylation)
- RPS6KB2/RPS6KB1 -> RPS6 (phosphorylation)
- RPS6 => UCP1; FGF21
- RPTOR --- MTOR
- KLB --- FGFR1
- 103261740 [NPR1] -> 3',5'-Cyclic GMP
- 3',5'-Cyclic GMP -> PRKG2/103275000 [PRKG1]
- PRKG2/103275000 [PRKG1] -> PLIN1; LIPE; MAPK11 group (phosphorylation)
- AKT1S1 -| RPTOR; MTOR

Genes
- ADRB3 (103274964): beta-3 adrenergic receptor [K04143]
- 103251768: neuroendocrine secretory protein 55 [K04632]
- 103255823: guanine nucleotide-binding protein G(s) subunit alpha isoform X1 [K04632]
- ADCY2 (103252919): adenylate cyclase type 2 [K08042; EC 4.6.1.1]
- ADCY3 (103262642): adenylate cyclase type 3 [K08043; EC 4.6.1.1]
- ADCY4 (103272228): adenylate cyclase type 4 [K08044; EC 4.6.1.1]
- ADCY5 (103254816): adenylate cyclase type 5 [K08045; EC 4.6.1.1]
- ADCY6 (103273462): adenylate cyclase type 6 [K08046; EC 4.6.1.1]
- ADCY7 (103259338): adenylate cyclase type 7 [K08047; EC 4.6.1.1]
- ADCY8 (103267869): adenylate cyclase type 8 [K08048; EC 4.6.1.1]
- ADCY9 (103273680): adenylate cyclase type 9 [K08049; EC 4.6.1.1]
- PRKACB (103253311): cAMP-dependent protein kinase catalytic subunit beta isoform X2 [K04345; EC 2.7.11.11]
- PRKACA (103266092): cAMP-dependent protein kinase catalytic subunit alpha [K04345; EC 2.7.11.11]
- CREB1 (103252293): cyclic AMP-responsive element-binding protein 1 isoform X1 [K05870]
- CREB3L3 (103249547): LOW QUALITY PROTEIN: cyclic AMP-responsive element-binding protein 3-like protein 3 [K09048]
- CREB3L4 (103252136): cyclic AMP-responsive element-binding protein 3-like protein 4 [K09048]
- CREB3L1 (103263755): cyclic AMP-responsive element-binding protein 3-like protein 1 [K09048]
- CREB3 (103265465): cyclic AMP-responsive element-binding protein 3 isoform X1 [K09048]
- CREB3L2 (103257302): cyclic AMP-responsive element-binding protein 3-like protein 2 [K09048]
- CREB5 (103273492): cyclic AMP-responsive element-binding protein 5 isoform X2 [K09047]
- PRDM16 (103249480): PR domain zinc finger protein 16 [K22410; EC 2.1.1.367]
- ZNF516 (103263137): zinc finger protein 516 [K22411]
- KDM1A (103270779): LOW QUALITY PROTEIN: lysine-specific histone demethylase 1A [K11450; EC 1.14.99.66]
- UCP1 (103257179): mitochondrial brown fat uncoupling protein 1 [K08769]
- KDM3A (103255583): lysine-specific demethylase 3A [K15601; EC 1.14.11.65]
- KDM3B (103261710): lysine-specific demethylase 3B isoform X1 [K15601; EC 1.14.11.65]
- SMARCA4 (103271400): transcription activator BRG1 isoform X3 [K11647; EC 5.6.2.-]
- SMARCA2 (103263670): probable global transcription activator SNF2L2 isoform X1 [K11647; EC 5.6.2.-]
- SMARCB1 (103268856): SWI/SNF-related matrix-associated actin-dependent regulator of chromatin subfamily B member 1 isoform X1 [K11648]
- SMARCC2 (103249537): SWI/SNF complex subunit SMARCC2 [K11649]
- SMARCC1 (103273868): SWI/SNF complex subunit SMARCC1 isoform X1 [K11649]
- SMARCD2 (103252071): SWI/SNF-related matrix-associated actin-dependent regulator of chromatin subfamily D member 2 [K11650]
- SMARCD1 (103264583): SWI/SNF-related matrix-associated actin-dependent regulator of chromatin subfamily D member 1 [K11650]
- SMARCD3 (103275303): SWI/SNF-related matrix-associated actin-dependent regulator of chromatin subfamily D member 3 isoform X1 [K11650]
- SMARCE1 (103258097): SWI/SNF-related matrix-associated actin-dependent regulator of chromatin subfamily E member 1 isoform X1 [K11651]
- ACTG1 (103250241): actin, cytoplasmic 2 [K05692]
- 103258260: actin-like isoform X1 [K05692]
- 103252825: actin, cytoplasmic 2 [K05692]
- 103263822: actin, cytoplasmic 1-like isoform X1 [K05692]
- ACTL6A (103262836): actin-like protein 6A isoform X1 [K11340]
- ACTL6B (103250381): actin-like protein 6B [K11652]
- ARID1B (103254063): AT-rich interactive domain-containing protein 1B isoform X1 [K11653]
- ARID1A (103267521): AT-rich interactive domain-containing protein 1A isoform X1 [K11653]
- 103260887: zinc finger protein neuro-d4 [K22198]
- DPF3 (103258558): zinc finger protein DPF3 [K22198]
- PPARG (103263751): peroxisome proliferator-activated receptor gamma isoform X1 [K08530]
- MAP3K5 (103256327): mitogen-activated protein kinase kinase kinase 5 [K04426; EC 2.7.11.25]
- MAP2K3 (103264569): dual specificity mitogen-activated protein kinase kinase 3 [K04432; EC 2.7.12.2]
- MAPK11 (103249454): mitogen-activated protein kinase 11 [K04441; EC 2.7.11.24]
- MAPK12 (103249455): mitogen-activated protein kinase 12 [K04441; EC 2.7.11.24]
- MAPK13 (103263392): mitogen-activated protein kinase 13 [K04441; EC 2.7.11.24]
- MAPK14 (103263391): mitogen-activated protein kinase 14 [K04441; EC 2.7.11.24]
- PPARGC1A (103256017): peroxisome proliferator-activated receptor gamma coactivator 1-alpha isoform X1 [K07202]
- ATF2 (103264952): cyclic AMP-dependent transcription factor ATF-2 isoform X1 [K04450]
- FGF21 (103250473): fibroblast growth factor 21 [K22429]
- PLIN1 (103273204): perilipin-1 [K08768]
- LIPE (103264729): hormone-sensitive lipase [K07188; EC 3.1.1.79]
- MGLL (103259188): monoglyceride lipase isoform X1 [K01054; EC 3.1.1.23]
- PRKAA1 (103254435): 5'-AMP-activated protein kinase catalytic subunit alpha-1 [K07198; EC 2.7.11.31]
- PRKAA2 (103255089): 5'-AMP-activated protein kinase catalytic subunit alpha-2 [K07198; EC 2.7.11.31]
- PRKAB1 (103271805): 5'-AMP-activated protein kinase subunit beta-1 isoform X1 [K07199]
- PRKAB2 (103266117): 5'-AMP-activated protein kinase subunit beta-2 isoform X1 [K07199]
- PRKAG3 (103261236): 5'-AMP-activated protein kinase subunit gamma-3 [K07200]
- PRKAG1 (103273453): 5'-AMP-activated protein kinase subunit gamma-1 isoform X1 [K07200]
- PRKAG2 (103275297): 5'-AMP-activated protein kinase subunit gamma-2 isoform X3 [K07200]
- GCG (103256182): glucagon [K05259]
- 103256523: bone morphogenetic protein 8B-like [K16622]
- CNR1 (103266423): cannabinoid receptor 1 isoform X1 [K04277]
- NPPA (103266203): natriuretic peptides A [K12334]
- NPPB (103266207): natriuretic peptides B [K12335]
- 103261740: atrial natriuretic peptide receptor 1 [K12323; EC 4.6.1.2]
- 103275000: cGMP-dependent protein kinase 1 [K07376; EC 2.7.11.12]
- PRKG2 (103272881): cGMP-dependent protein kinase 2 isoform X1 [K19477; EC 2.7.11.12]
- KLB (103272300): beta-klotho [K22404]
- FGFR1 (103274944): fibroblast growth factor receptor 1 isoform X1 [K04362; EC 2.7.10.1]
- FRS2 (103269046): fibroblast growth factor receptor substrate 2 [K12461]
- GRB2 (103275922): growth factor receptor-bound protein 2 isoform X1 [K04364]
- SOS1 (103270607): son of sevenless homolog 1 isoform X1 [K03099]
- SOS2 (103276422): son of sevenless homolog 2 isoform X2 [K03099]
- HRAS (103250130): GTPase HRas isoform X1 [K02833]
- KRAS (103263630): GTPase KRas isoform X2 [K07827]
- NRAS (103259236): GTPase NRas [K07828]
- RPS6KA2 (103260173): ribosomal protein S6 kinase alpha-2 [K04373; EC 2.7.11.1]
- RPS6KA3 (103265703): ribosomal protein S6 kinase alpha-3 isoform X1 [K04373; EC 2.7.11.1]
- RPS6KA6 (103275091): ribosomal protein S6 kinase alpha-6 isoform X1 [K04373; EC 2.7.11.1]
- RPS6KA1 (103275641): ribosomal protein S6 kinase alpha-1 isoform X2 [K04373; EC 2.7.11.1]
- TSC1 (103250930): hamartin isoform X1 [K07206]
- TSC2 (103250119): LOW QUALITY PROTEIN: tuberin [K07207]
- 103270389: Ras homolog enriched in brain [K07208]
- 103272783: Ras homolog enriched in brain [K07208]
- RHEB (103275306): GTP-binding protein Rheb [K07208]
- RPTOR (103251875): regulatory-associated protein of mTOR [K07204]
- MTOR (103272291): serine/threonine-protein kinase mTOR [K07203; EC 2.7.11.1]
- MLST8 (103252726): target of rapamycin complex subunit LST8 isoform X2 [K08266]
- AKT1S1 (103258093): proline-rich AKT1 substrate 1 [K16184]
- RPS6KB2 (103251539): ribosomal protein S6 kinase beta-2 [K04688; EC 2.7.11.1]
- RPS6KB1 (103273417): ribosomal protein S6 kinase beta-1 isoform X1 [K04688; EC 2.7.11.1]
- RPS6 (103273845): 40S ribosomal protein S6 isoform X1 [K02991]
- ACSL6 (103270137): long-chain-fatty-acid--CoA ligase 6 [K01897; EC 6.2.1.3]
- ACSL5 (103255842): long-chain-fatty-acid--CoA ligase 5 isoform X1 [K01897; EC 6.2.1.3]
- ACSL1 (103259567): long-chain-fatty-acid--CoA ligase 1 isoform X1 [K01897; EC 6.2.1.3]
- ACSL3 (103257034): long-chain-fatty-acid--CoA ligase 3 [K01897; EC 6.2.1.3]
- ACSL4 (103275588): long-chain-fatty-acid--CoA ligase 4 isoform X1 [K01897; EC 6.2.1.3]
- ND1 (7944474): NADH dehydrogenase subunit 1 [K03878; EC 7.1.1.2]
- ND2 (7944462): NADH dehydrogenase subunit 2 [K03879; EC 7.1.1.2]
- ND3 (7944463): NADH dehydrogenase subunit 3 [K03880; EC 7.1.1.2]
- ND4 (7944470): NADH dehydrogenase subunit 4 [K03881; EC 7.1.1.2]
- ND4L (7944467): NADH dehydrogenase subunit 4L [K03882; EC 7.1.1.2]
- ND5 (7944472): NADH dehydrogenase subunit 5 [K03883; EC 7.1.1.2]
- ND6 (7944471): NADH dehydrogenase subunit 6 [K03884; EC 7.1.1.2]
- NDUFS1 (103262943): NADH-ubiquinone oxidoreductase 75 kDa subunit, mitochondrial isoform X1 [K03934; EC 7.1.1.2]
- NDUFS2 (103260252): NADH dehydrogenase [ubiquinone] iron-sulfur protein 2, mitochondrial isoform X1 [K03935; EC 7.1.1.2]
- NDUFS3 (103253931): NADH dehydrogenase [ubiquinone] iron-sulfur protein 3, mitochondrial [K03936; EC 7.1.1.2]
- NDUFS4 (103258126): NADH dehydrogenase [ubiquinone] iron-sulfur protein 4, mitochondrial isoform X1 [K03937]
- NDUFS5 (103266780): NADH dehydrogenase [ubiquinone] iron-sulfur protein 5 [K03938]
- 103267568: NADH dehydrogenase (ubiquinone) Fe-S protein 5 [K03938]
- NDUFS6 (103252583): NADH dehydrogenase [ubiquinone] iron-sulfur protein 6, mitochondrial [K03939]
- NDUFS7 (103250207): NADH dehydrogenase [ubiquinone] iron-sulfur protein 7, mitochondrial [K03940; EC 7.1.1.2]
- 103271841: NADH dehydrogenase [ubiquinone] iron-sulfur protein 8, mitochondrial-like [K03941; EC 7.1.1.2]
- NDUFV1 (103251659): NADH dehydrogenase [ubiquinone] flavoprotein 1, mitochondrial isoform X1 [K03942; EC 7.1.1.2]
- NDUFV2 (103258337): NADH dehydrogenase [ubiquinone] flavoprotein 2, mitochondrial isoform X1 [K03943; EC 7.1.1.2]
- NDUFV3 (103272691): NADH dehydrogenase [ubiquinone] flavoprotein 3, mitochondrial isoform X1 [K03944]
- 110596544: NADH dehydrogenase (ubiquinone) 1 alpha subcomplex subunit 1 [K03945]
- NDUFA1 (103276211): NADH dehydrogenase [ubiquinone] 1 alpha subcomplex subunit 1 [K03945]
- 103265401: NADH dehydrogenase (ubiquinone) 1 alpha subcomplex subunit 2 [K03946]
- NDUFA2 (103277104): NADH dehydrogenase [ubiquinone] 1 alpha subcomplex subunit 2 isoform X3 [K03946]
- NDUFA3 (103276463): NADH dehydrogenase [ubiquinone] 1 alpha subcomplex subunit 3 isoform X1 [K03947]
- COXFA4 (103249583): cytochrome c oxidase subunit NDUFA4 isoform X1 [K03948]
- COXFA4L2 (103256865): NADH dehydrogenase [ubiquinone] 1 alpha subcomplex subunit 4-like 2 [K03948]
- 103250410: NADH dehydrogenase (ubiquinone) 1 alpha subcomplex subunit 5 [K03949]
- 103262643: NADH dehydrogenase (ubiquinone) 1 alpha subcomplex subunit 5 [K03949]
- 103253105: NADH dehydrogenase (ubiquinone) 1 alpha subcomplex subunit 5 [K03949]
- NDUFA5 (103259404): NADH dehydrogenase [ubiquinone] 1 alpha subcomplex subunit 5 isoform X1 [K03949]
- 103276353: NADH dehydrogenase (ubiquinone) 1 alpha subcomplex subunit 5 [K03949]
- NDUFA6 (103264348): NADH dehydrogenase [ubiquinone] 1 alpha subcomplex subunit 6 [K03950]
- NDUFA7 (103266338): NADH dehydrogenase [ubiquinone] 1 alpha subcomplex subunit 7 [K03951]
- NDUFA8 (103259129): NADH dehydrogenase [ubiquinone] 1 alpha subcomplex subunit 8 isoform X1 [K03952]
- 103275551: NADH dehydrogenase (ubiquinone) 1 alpha subcomplex subunit 9 [K03953]
- NDUFA10 (103271430): NADH dehydrogenase [ubiquinone] 1 alpha subcomplex subunit 10, mitochondrial [K03954]
- NDUFAB1 (103257860): acyl carrier protein, mitochondrial [K03955]
- NDUFA11 (103266003): NADH dehydrogenase [ubiquinone] 1 alpha subcomplex subunit 11 [K03956]
- 103256260: NADH dehydrogenase (ubiquinone) 1 alpha subcomplex subunit 12 [K11352]
- NDUFA13 (103262897): NADH dehydrogenase [ubiquinone] 1 alpha subcomplex subunit 13 [K11353]
- NDUFB1 (110594486): NADH dehydrogenase [ubiquinone] 1 beta subcomplex subunit 1 [K03957]
- 103271180: NADH dehydrogenase (ubiquinone) 1 beta subcomplex subunit 2 [K03958]
- NDUFB3 (103273362): NADH dehydrogenase [ubiquinone] 1 beta subcomplex subunit 3 [K03959]
- NDUFB4 (103256427): NADH dehydrogenase [ubiquinone] 1 beta subcomplex subunit 4 [K03960]
- NDUFB5 (103262863): NADH dehydrogenase [ubiquinone] 1 beta subcomplex subunit 5, mitochondrial isoform X1 [K03961]
- NDUFB6 (103263506): NADH dehydrogenase [ubiquinone] 1 beta subcomplex subunit 6 isoform X1 [K03962]
- NDUFB7 (103261895): NADH dehydrogenase [ubiquinone] 1 beta subcomplex subunit 7 [K03963]
- NDUFB9 (103261731): NADH dehydrogenase [ubiquinone] 1 beta subcomplex subunit 9 isoform X1 [K03965]
- NDUFB10 (103250117): NADH dehydrogenase [ubiquinone] 1 beta subcomplex subunit 10 [K03966]
- NDUFB11 (103252786): NADH dehydrogenase [ubiquinone] 1 beta subcomplex subunit 11, mitochondrial [K11351]
- NDUFC1 (103252346): NADH dehydrogenase [ubiquinone] 1 subunit C1, mitochondrial [K03967]
- NDUFC2 (103271254): NADH dehydrogenase [ubiquinone] 1 subunit C2 isoform X1 [K03968]
- NDUFAF1 (103262180): complex I intermediate-associated protein 30, mitochondrial [K18159]
- NDUFAF2 (103264419): mimitin, mitochondrial isoform X1 [K18160]
- NDUFAF3 (103270617): NADH dehydrogenase [ubiquinone] 1 alpha subcomplex assembly factor 3 isoform X1 [K09008]
- NDUFAF4 (103264324): NADH dehydrogenase [ubiquinone] 1 alpha subcomplex assembly factor 4 [K18161]
- NDUFAF5 (103259459): arginine-hydroxylase NDUFAF5, mitochondrial isoform X1 [K18162; EC 2.1.1.-]
- NDUFAF6 (103252659): NADH dehydrogenase (ubiquinone) complex I, assembly factor 6 [K18163]
- NDUFAF7 (103261058): protein arginine methyltransferase NDUFAF7, mitochondrial [K18164]
- NDUFAF8 (103251872): NADH dehydrogenase [ubiquinone] 1 alpha subcomplex assembly factor 8 [K24726]
- SDHA (103275417): succinate dehydrogenase [ubiquinone] flavoprotein subunit, mitochondrial [K00234; EC 1.3.5.1]
- SDHB (103257385): succinate dehydrogenase [ubiquinone] iron-sulfur subunit, mitochondrial isoform X1 [K00235; EC 1.3.5.1]
- 103251186: succinate dehydrogenase (ubiquinone) cytochrome b560 subunit [K00236]
- SDHC (103260260): succinate dehydrogenase cytochrome b560 subunit, mitochondrial isoform X1 [K00236]
- SDHD (103268018): succinate dehydrogenase [ubiquinone] cytochrome b small subunit, mitochondrial isoform X1 [K00237]
- 103254098: LOW QUALITY PROTEIN: cytochrome b-c1 complex subunit Rieske, mitochondrial [K00411; EC 7.1.1.8]
- 103265462: cytochrome b-c1 complex subunit Rieske, mitochondrial isoform X1 [K00411; EC 7.1.1.8]
- CYTB (7944473): cytochrome b [K00412]
- 103272505: ubiquinol-cytochrome c reductase cytochrome c1 subunit [K00413]
- 103270632: ubiquinol-cytochrome c reductase core subunit 1 [K00414]
- 103260331: ubiquinol-cytochrome c reductase core subunit 2 [K00415]
- 103249224: ubiquinol-cytochrome c reductase subunit 6 [K00416]
- 103258555: ubiquinol-cytochrome c reductase subunit 7 [K00417]
- 103267371: ubiquinol-cytochrome c reductase subunit 7 [K00417]
- 103259262: ubiquinol-cytochrome c reductase subunit 8 [K00418]
- 103271686: ubiquinol-cytochrome c reductase subunit 9 [K00419]
- 103251009: ubiquinol-cytochrome c reductase subunit 10 [K00420]
- COX1 (7944468): cytochrome c oxidase subunit I [K02256; EC 7.1.1.9]
- COX2 (7944469): cytochrome c oxidase subunit II [K02261]
- COX3 (7944464): cytochrome c oxidase subunit III [K02262]
- 103252018: cytochrome c oxidase subunit 4 [K02263]
- 103266174: cytochrome c oxidase subunit 4 [K02263]
- 103270898: cytochrome c oxidase subunit 5a [K02264]
- 103266568: cytochrome c oxidase subunit 5a [K02264]
- 103251688: cytochrome c oxidase subunit 5b [K02265]
- 103251157: cytochrome c oxidase subunit 6a [K02266]
- 110595358: cytochrome c oxidase subunit 6b [K02267]
- 103263084: cytochrome c oxidase subunit 6b [K02267]
- COX6B (103273566): cytochrome c oxidase subunit 6B1-like [K02267]
- 110596473: cytochrome c oxidase subunit 6b [K02267]
- 110596696: cytochrome c oxidase subunit 6b [K02267]
- 110594497: cytochrome c oxidase subunit 6b [K02267]
- 110595091: cytochrome c oxidase subunit 6c [K02268]
- 110596061: cytochrome c oxidase subunit 6c [K02268]
- 110596332: cytochrome c oxidase subunit 6c [K02268]
- 110596375: cytochrome c oxidase subunit 6c [K02268]
- 110596503: cytochrome c oxidase subunit 6c [K02268]
- 110596727: cytochrome c oxidase subunit 6c [K02268]
- 103268110: cytochrome c oxidase subunit 6c [K02268]
- COX7A2L (103273442): cytochrome c oxidase subunit 7a [K02270]
- COX7AH (103276236): cytochrome c oxidase subunit 7A1, mitochondrial [K02270]
- 103276500: cytochrome c oxidase subunit 7a [K02270]
- 103274382: cytochrome c oxidase subunit 7b [K02271]
- 103267420: cytochrome c oxidase subunit 7b [K02271]
- 110594887: cytochrome c oxidase subunit 8 [K02273]
- 103256739: protoheme IX farnesyltransferase, mitochondrial [K02257; EC 2.5.1.141]
- 103276044: LOW QUALITY PROTEIN: protoheme IX farnesyltransferase, mitochondrial-like [K02257; EC 2.5.1.141]
- 103277036: cytochrome c oxidase assembly protein subunit 11 [K02258]
- 103264585: cytochrome c oxidase assembly protein COX14 [K18181]
- COX15 (103274413): cytochrome c oxidase assembly protein COX15 homolog isoform X1 [K02259; EC 1.17.99.9]
- 103254392: cytochrome c oxidase assembly protein COX16 homolog, mitochondrial isoform X1 [K18182]
- 103258365: cytochrome c oxidase assembly protein subunit 17 [K02260]
- 103269710: mitochondrial inner membrane protein COX18 [K17797]
- 103255258: cytochrome c oxidase assembly protein COX19 [K18183]
- 103272290: LOW QUALITY PROTEIN: cytochrome c oxidase protein 20 homolog [K18184]
- 103249797: cytochrome c oxidase assembly factor 1 homolog [K18173]
- 103270695: cytochrome c oxidase assembly factor 3 homolog, mitochondrial [K18175]
- 103267060: cytochrome c oxidase assembly factor 4 homolog, mitochondrial [K18177]
- 103268470: cytochrome c oxidase assembly factor 5 [K18178]
- 103256728: cytochrome c oxidase assembly factor 6 homolog [K18179]
- 103270022: cytochrome c oxidase assembly factor 7 isoform X2 [K18180]
- ATP5F1A (103267388): ATP synthase subunit alpha, mitochondrial isoform X1 [K02132]
- 103251114: ATP synthase subunit beta, mitochondrial-like isoform X1 [K02133; EC 7.1.2.2]
- ATP5F1B (103275145): ATP synthase subunit beta, mitochondrial [K02133; EC 7.1.2.2]
- ATP5F1C (103276345): ATP synthase subunit gamma, mitochondrial isoform X1 [K02136]
- ATP5F1E (103270009): ATP synthase subunit epsilon, mitochondrial [K02135]
- 110594963: F-type H+-transporting ATPase subunit epsilon [K02135]
- 110596205: F-type H+-transporting ATPase subunit epsilon [K02135]
- 110596280: F-type H+-transporting ATPase subunit epsilon [K02135]
- 110594496: F-type H+-transporting ATPase subunit epsilon [K02135]
- ATP5PO (103275990): ATP synthase subunit O, mitochondrial [K02137]
- 103276196: F-type H+-transporting ATPase subunit O [K02137]
- ATP6 (7944466): ATP synthase F0 subunit 6 [K02126]
- ATP5PB (103271456): ATP synthase F(0) complex subunit B1, mitochondrial [K02127]
- ATP5MC2 (103251673): ATP synthase F(0) complex subunit C2, mitochondrial [K02128]
- ATP5MC3 (103253408): ATP synthase F(0) complex subunit C3, mitochondrial isoform X1 [K02128]
- ATP5MC1 (103264736): ATP synthase F(0) complex subunit C1, mitochondrial [K02128]
- ATP5PD (103275931): ATP synthase subunit d, mitochondrial isoform X1 [K02138]
- 103259490: F-type H+-transporting ATPase subunit e [K02129]
- ATP5ME (110596202): ATP synthase subunit e, mitochondrial [K02129]
- 103270235: F-type H+-transporting ATPase subunit f [K02130]
- 103252336: F-type H+-transporting ATPase subunit f [K02130]
- 103272789: F-type H+-transporting ATPase subunit f [K02130]
- 103272985: F-type H+-transporting ATPase subunit f [K02130]
- 103256373: F-type H+-transporting ATPase subunit f [K02130]
- 103267300: F-type H+-transporting ATPase subunit f [K02130]
- 103268075: F-type H+-transporting ATPase subunit f [K02130]
- 110594341: F-type H+-transporting ATPase subunit f [K02130]
- ATP5PF (103267552): ATP synthase-coupling factor 6, mitochondrial isoform X1 [K02131]
- ATP8 (7944465): ATP synthase F0 subunit 8 [K02125]
- ATP5MG (103252216): ATP synthase subunit g, mitochondrial [K02140]
- CPT2 (103255442): carnitine O-palmitoyltransferase 2, mitochondrial [K08766; EC 2.3.1.21]
- SLC25A20 (103270623): mitochondrial carnitine/acylcarnitine carrier protein [K15109]
- 103250067: carnitine O-palmitoyltransferase 1, liver isoform [K08765; EC 2.3.1.21]
- CPT1B (103274022): carnitine O-palmitoyltransferase 1, muscle isoform isoform X1 [K19523; EC 2.3.1.21]
- 103249234: carnitine O-palmitoyltransferase 1, brain isoform [K19524; EC 2.3.1.21]

Compounds on the reference map, across all species
ATP; NADH; ADP; CoA; Acetyl-CoA; Acyl-CoA; H+; Glycerol; Fatty acid; Diacylglycerol; L-Carnitine; Triacylglycerol; L-Noradrenaline; 3',5'-Cyclic AMP; Nicotine; 3',5'-Cyclic GMP; Estradiol-17beta; FADH2; 1-Acylglycerol; O-Acylcarnitine; Triiodothyronine; Anandamide; 2-Arachidonoylglycerol

Related pathways
- Citrate cycle (TCA cycle); Oxidative phosphorylation; MAPK signaling pathway; cGMP-PKG signaling pathway; cAMP signaling pathway; mTOR signaling pathway; Regulation of lipolysis in adipocytes
